DTTP biosynthesis in Bordetella genomosp. 11

Class: Pyrimidine metabolism. Proteins placed by automatic annotation (unreviewed entries).

Member: thymidylate synthase (EC 2.1.1.45). Genes: thyA (CAL28_02430, A0A261UXK2)
  dUMP + (6R)-5,10-methylene-5,6,7,8-tetrahydrofolate = 7,8-dihydrofolate + dTMP [RHEA:12104]
